Pantothenate and CoA biosynthesis - Hydrocarboniclastica marina
KEGG pathway hmi00770
Organism: Hydrocarboniclastica marina (Prokaryotes > Bacteria > other Gammaproteobacteria > Hydrocarboniclastica)
Genes are placed on KEGG's reference pathway by orthology. The organism may not use every step.
Class: Metabolism > Metabolism of cofactors and vitamins

[Pantothenate biosynthesis, valine/L-aspartate => pantothenate (module M00119, partly present)]
1. L-Valine <=> 3-Methyl-2-oxobutanoic acid. L-Valine + 2-Oxoglutarate <=> 3-Methyl-2-oxobutanoic acid + L-Glutamate (R01214, EC 2.6.1.42). Catalysed by branched-chain amino acid aminotransferase: soil367_03120.
2. 3-Methyl-2-oxobutanoic acid => 2-Dehydropantoate. 5,10-Methylenetetrahydrofolate + 3-Methyl-2-oxobutanoic acid + H2O <=> Tetrahydrofolate + 2-Dehydropantoate (R01226, EC 2.1.2.11). Catalysed by 3-methyl-2-oxobutanoate hydroxymethyltransferase: panB (soil367_02545).
3. 2-Dehydropantoate <=> (R)-Pantoate. (R)-Pantoate + NADP+ <=> 2-Dehydropantoate + NADPH + H+ (R02472, EC 1.1.1.169). Catalysed by 2-dehydropantoate 2-reductase: soil367_10575, soil367_14365.
4. New starting compound: L-Aspartate => beta-Alanine. Reaction R00489. No gene is listed for this step.
5. (R)-Pantoate + beta-Alanine => Pantothenate. ATP + (R)-Pantoate + beta-Alanine <=> AMP + Diphosphate + Pantothenate (R02473, EC 6.3.2.1). Catalysed by pantoate--beta-alanine ligase: soil367_02540.

[Further reactions]
D-4'-Phosphopantothenate => (R)-4'-Phosphopantothenoyl-L-cysteine. CTP + D-4'-Phosphopantothenate + L-Cysteine <=> CMP + Diphosphate + (R)-4'-Phosphopantothenoyl-L-cysteine (R04231, EC 6.3.2.5). Catalysed by phosphopantothenoylcysteine decarboxylase / phosphopantothenate---cysteine ligase: coaBC (soil367_15885).
(R)-4'-Phosphopantothenoyl-L-cysteine => Pantetheine 4'-phosphate. (R)-4'-Phosphopantothenoyl-L-cysteine <=> Pantetheine 4'-phosphate + CO2 (R03269, EC 4.1.1.36). Catalysed by phosphopantothenoylcysteine decarboxylase / phosphopantothenate---cysteine ligase: coaBC.
Pantetheine 4'-phosphate <=> Dephospho-CoA. ATP + Pantetheine 4'-phosphate <=> Diphosphate + Dephospho-CoA (R03035, EC 2.7.7.3). Catalysed by pantetheine-phosphate adenylyltransferase: soil367_15945.
Dephospho-CoA => CoA. ATP + Dephospho-CoA <=> ADP + CoA (R00130, EC 2.7.1.24). Catalysed by dephospho-CoA kinase: soil367_11695.
3-Aminopropanal => beta-Alanine. 3-Aminopropanal + NAD+ + H2O <=> beta-Alanine + NADH + H+ (R00904, EC 1.2.1.3). Catalysed by aldehyde dehydrogenase (NAD+): soil367_02465.
Pantetheine 4'-phosphate <=> Dephospho-CoA. Dephospho-CoA + H2O <=> Pantetheine 4'-phosphate + AMP (R03036, EC 3.6.1.9). Catalysed by nucleoside triphosphate diphosphatase: soil367_04795.
CoA + Apo-[acyl-carrier protein] => Acyl-carrier protein + Adenosine 3',5'-bisphosphate. CoA + Apo-[acyl-carrier protein] <=> Adenosine 3',5'-bisphosphate + Acyl-carrier protein (R01625, EC 2.7.8.-). Catalysed by 4'-phosphopantetheinyl transferase: soil367_00480.
Acyl-carrier protein => Pantetheine 4'-phosphate + Apo-[acyl-carrier protein]. Acyl-carrier protein + H2O <=> Pantetheine 4'-phosphate + Apo-[acyl-carrier protein] (R01623, EC 3.1.4.14). Catalysed by acyl carrier protein phosphodiesterase: soil367_08750.
Pyruvate => (S)-2-Acetolactate. (S)-2-Acetolactate + CO2 <=> 2 Pyruvate (R00226, EC 2.2.1.6). Catalysed by acetolactate synthase I/II/III large subunit: soil367_03720, soil367_15115; acetolactate synthase I/III small subunit: soil367_03725.
(S)-2-Acetolactate => (R)-2,3-Dihydroxy-3-methylbutanoate. (R)-2,3-Dihydroxy-3-methylbutanoate + NADP+ <=> (S)-2-Acetolactate + NADPH + H+ (R04439, EC 1.1.1.86). Catalysed by ketol-acid reductoisomerase: soil367_03730.
(R)-2,3-Dihydroxy-3-methylbutanoate => 3-Methyl-2-oxobutanoic acid. (R)-2,3-Dihydroxy-3-methylbutanoate <=> 3-Methyl-2-oxobutanoic acid + H2O (R04441, EC 4.2.1.9). Catalysed by dihydroxy-acid dehydratase: soil367_04030, ilvD (soil367_15615).

[Modules complete in this genome]
Valine/isoleucine biosynthesis, pyruvate => valine / 2-oxobutanoate => isoleucine (M00019)
